Ubiquinone and other terpenoid-quinone biosynthesis in unclassified Ruminococcaceae (metagenomic species pangenome msp_1637)
Subsystem of Gut microbiome atlas model msp_1637, a genome-scale metabolic model of unclassified Ruminococcaceae (metagenomic species pangenome msp_1637). It holds 4 reactions.
The model file names no subsystems; reactions are grouped by the subsystem or pathway that their identifiers have in BiGG, VMH, KEGG or MetaCyc, so a group may be only a fragment of its pathway.

1. L-Tyrosine:2-oxoglutarate aminotransferase, EC 2.6.1.1, 2.6.1.1, 2.6.1.9, 2.6.1.5, 2.6.1.57, 2.6.1.9
   2-Oxoglutarate + L-Tyrosine <-> L-Glutamate + p-hydroxyphenylpyruvate  (cytosol)

2. 2-octaprenyl-6-hydroxyphenol methylase, EC 2.1.1.64
   S-Adenosyl-L-methionine + 2-Octaprenyl-6-hydroxyphenol -> S-Adenosyl-homocysteine + H+ + 2-Octaprenyl-6-methoxyphenol  (cytosol)

3. 3-demethylubiquinone-9 3-o-methyltransferase, EC 2.1.1.64
   S-Adenosyl-L-methionine + 2-Octaprenyl-3-methyl-5-hydroxy-6-methoxy-1,4-benzoquinone <-> S-Adenosyl-homocysteine + Ubiquinone-8  (cytosol)

4. S-adenosyl-L-methionine:3-polyprenylcatechol 1-O-methyltransferase, EC 2.1.1.-
   S-Adenosyl-L-methionine + 3-Polyprenylcatechol <-> S-Adenosyl-homocysteine + 2-Polyprenyl-6-methoxyphenol  (cytosol)